Organism: Cellulosimicrobium funkei. Proteins placed by automatic annotation (unreviewed entries).

Member: thymidylate synthase (EC 2.1.1.45). Genes: thyA (SAMN05518682_3442, A0A1N6V5J4)
  dUMP + (6R)-5,10-methylene-5,6,7,8-tetrahydrofolate = 7,8-dihydrofolate + dTMP [RHEA:12104]

Pathway: dTTP biosynthesis (pyrimidine metabolism) in Cellulosimicrobium funkei.
